MapMan bin: RNA processing > organelle machinery > RNA modification > C-to-U RNA editing > PPR-type RNA editing factor activities > RNA editing factor (MEF32)
Species: Oryza sativa ssp. indica
Database: MapMan bin assignment (PLAZA 5.0)
Identifier: 16.11.3.3.4.29
Parent bin: RNA processing > organelle machinery > RNA modification > C-to-U RNA editing > PPR-type RNA editing factor activities

Genes assigned to this bin (1):
- OsR498G0510825100.01
